LPS lipid A biosynthesis in Cellulomonas humilata

Class: Bacterial outer membrane biogenesis. Proteins placed by automatic annotation (unreviewed entries).

Member: glucosamine-1-phosphate N-acetyltransferase (EC 2.3.1.157); UDP-N-acetylglucosamine diphosphorylase (EC 2.7.7.23). Genes: glmU (HP550_06395, A0A7Y6A1Q3)
  alpha-D-glucosamine 1-phosphate + acetyl-CoA = N-acetyl-alpha-D-glucosamine 1-phosphate + CoA + H(+) [RHEA:13725]
  N-acetyl-alpha-D-glucosamine 1-phosphate + UTP + H(+) = UDP-N-acetyl-alpha-D-glucosamine + diphosphate [RHEA:13509]
